EMBL GEMs Steroidobacter denitrificans DSM 18526: Folate biosynthesis
Organism: Steroidobacter denitrificans DSM 18526
3 reactions and 1 gene.
The model file names no subsystems; reactions are grouped by the subsystem or pathway that their identifiers have in BiGG, VMH, KEGG or MetaCyc, so a group may be only a fragment of its pathway.

1. Dihydroneopterin aldolase (DHNPA_1)
   Dihydroneopterin → Glycolaldehyde + 2 Amino 4 hydroxy 6 hydroxymethyl 7 8 dihydropteridine  (cytosol)

2. Dihydropteroate synthase (DHPS)
   4-Aminobenzoate + 2 Amino 4 hydroxy 6 hydroxymethyl 7 8 dihydropteridine → Dihydropteroate + H2O  (cytosol)
   Genes: WP_066922954.1

3. PABB, EC 2.6.1.85
   Chorismate + Ammonium → 4-amino-4-deoxychorismate + H2O  (cytosol)